Carbon fixation in photosynthetic organisms - Salipaludibacillus sp. LMS25
KEGG pathway slms00710
Organism: Salipaludibacillus sp. LMS25 (Prokaryotes > Bacteria > Bacilli > Salipaludibacillus)
Projected from a reference pathway through KEGG orthologs, so not all of it need apply to this organism.
Class: Metabolism > Energy metabolism

[Reductive pentose phosphate cycle (Calvin cycle) (module M00165, partly present)]
Step 1: CO2 + D-Ribulose 1,5-bisphosphate => 3-Phospho-D-glycerate. Reaction R00024. No gene is listed for this step.
Step 2: 3-Phospho-D-glycerate => 3-Phospho-D-glyceroyl phosphate. ATP + 3-Phospho-D-glycerate <=> ADP + 3-Phospho-D-glyceroyl phosphate (R01512, EC 2.7.2.3). Catalysed by phosphoglycerate kinase: MM221_05255.
Step 3: 3-Phospho-D-glyceroyl phosphate => D-Glyceraldehyde 3-phosphate. D-Glyceraldehyde 3-phosphate + Orthophosphate + NAD+ <=> 3-Phospho-D-glyceroyl phosphate + NADH + H+ (R01061, EC 1.2.1.12). Catalysed by glyceraldehyde 3-phosphate dehydrogenase (phosphorylating): gap (MM221_05260).
Step 4: D-Glyceraldehyde 3-phosphate <=> Glycerone phosphate (R01015, EC 5.3.1.1). Catalysed by triosephosphate isomerase (TIM): tpiA (MM221_05250).
Step 5: D-Glyceraldehyde 3-phosphate + Glycerone phosphate => D-Fructose 1,6-bisphosphate. D-Fructose 1,6-bisphosphate <=> Glycerone phosphate + D-Glyceraldehyde 3-phosphate (R01068, EC 4.1.2.13). Catalysed by fructose-bisphosphate aldolase, class II: fba (MM221_06960).
Step 6: D-Fructose 1,6-bisphosphate => D-Fructose 6-phosphate. D-Fructose 1,6-bisphosphate + H2O <=> D-Fructose 6-phosphate + Orthophosphate (R00762, EC 3.1.3.11). Catalysed by fructose-1,6-bisphosphatase II: glpX (MM221_04600), glpX (MM221_06945).
Step 7: D-Fructose 6-phosphate + D-Glyceraldehyde 3-phosphate <=> D-Erythrose 4-phosphate + D-Xylulose 5-phosphate (R01067, EC 2.2.1.1). Catalysed by transketolase: MM221_08215, MM221_08220, tkt (MM221_21060).
Step 8: D-Erythrose 4-phosphate + Glycerone phosphate => Sedoheptulose 1,7-bisphosphate. Sedoheptulose 1,7-bisphosphate <=> Glycerone phosphate + D-Erythrose 4-phosphate (R01829, EC 4.1.2.13). Catalysed by fructose-bisphosphate aldolase, class II: fba.
Step 9: From the product of step 7: D-Erythrose 4-phosphate + D-Fructose 6-phosphate => Sedoheptulose 7-phosphate + D-Glyceraldehyde 3-phosphate. Sedoheptulose 7-phosphate + D-Glyceraldehyde 3-phosphate <=> D-Erythrose 4-phosphate + D-Fructose 6-phosphate (R08575, EC 2.2.1.2). Catalysed by transaldolase: fsa (MM221_06955).
Step 10: From the product of step 8: Sedoheptulose 1,7-bisphosphate => Sedoheptulose 7-phosphate. Reaction R01845. No gene is listed for this step.
Step 11: Sedoheptulose 7-phosphate + D-Glyceraldehyde 3-phosphate <=> D-Ribose 5-phosphate + D-Xylulose 5-phosphate (R01641, EC 2.2.1.1). Catalysed by transketolase: MM221_08215, MM221_08220, tkt.
Step 12: D-Ribose 5-phosphate <=> D-Ribulose 5-phosphate (R01056, EC 5.3.1.6). Catalysed by ribose 5-phosphate isomerase B: rpiB (MM221_06880).
Step 13: From the product of step 11: D-Xylulose 5-phosphate => D-Ribulose 5-phosphate. D-Ribulose 5-phosphate <=> D-Xylulose 5-phosphate (R01529, EC 5.1.3.1). Catalysed by ribulose-phosphate 3-epimerase: rpe (MM221_00665).
Step 14: D-Ribulose 5-phosphate => D-Ribulose 1,5-bisphosphate. Reaction R01523. No gene is listed for this step.

[Further reactions]
Oxaloacetate => (S)-Malate. (S)-Malate + NAD+ <=> Oxaloacetate + NADH + H+ (R00342, EC 1.1.1.37). Catalysed by malate dehydrogenase: mdh (MM221_03030).
Oxaloacetate => Phosphoenolpyruvate. ATP + Oxaloacetate <=> ADP + Phosphoenolpyruvate + CO2 (R00341, EC 4.1.1.49). Catalysed by phosphoenolpyruvate carboxykinase (ATP): pckA (MM221_03560).
